Glycogen biosynthesis in Actinomadura craniellae

Class: Glycan biosynthesis. Proteins placed by automatic annotation (unreviewed entries).

Member: maltokinase (EC 2.7.1.175). Genes: DPM19_24600 (A0A365GZV0)
  D-maltose + ATP = alpha-maltose 1-phosphate + ADP + H(+) [RHEA:31915]
Other members. Genes: glgB (DPM19_20920, A0A365H3E3)
